L-threonine degradation via propanoate pathway in Acetobacter orleanensis

Class: Amino-acid degradation. Proteins placed by automatic annotation (unreviewed entries).

Sub-pathway: propanoate from L-threonine
Step 1 of 4: threonine ammonia-lyase (EC 4.3.1.19); L-serine ammonia-lyase (EC 4.3.1.17). Genes: AOR01nite_03250 (A0A4Y3TJA5)
  L-threonine = 2-oxobutanoate + NH4(+) [RHEA:22108]
  L-serine = pyruvate + NH4(+) [RHEA:19169]
